# Phytohormone action > auxin > perception and signal transduction > signal mediator (ARF7/ARF19)

Organism: Zea mays
Source: MapMan bin assignment (PLAZA 5.0)

Genes assigned to this bin (3):
- LOC103626415 (auxin response factor 19)
- LOC103626605 (auxin response factor 5)
- LOC103642400 (auxin response factor 21)

Identifier: 11.2.2.4
Parent bin: Phytohormone action > auxin > perception and signal transduction
